# RNA processing > RNA surveillance > exosome complex > associated co-factor activities > Nuclear Exosome Targeting (NEXT) activation complex > component ZCCHC8

Organism: Zostera marina
Source: MapMan bin assignment (PLAZA 5.0)

Genes assigned to this bin (1):
- Zosma03g03640

Identifier: 16.4.1.2.3.3
Parent bin: RNA processing > RNA surveillance > exosome complex > associated co-factor activities > Nuclear Exosome Targeting (NEXT) activation complex
